# Solute transport > carrier-mediated transport > DMT superfamily > NST-TPT group > nucleotide sugar transporter (UTR7)

Organism: Trifolium pratense
Source: MapMan bin assignment (PLAZA 5.0)

Genes assigned to this bin (5):
TPR.G3146 TPR.G38954 TPR.G15676 TPR.G38985 TPR.G12351

Identifier: 24.2.1.1.8
Parent bin: Solute transport > carrier-mediated transport > DMT superfamily > NST-TPT group
